N-acetylmuramate degradation in Anaerococcus obesiensis

Class: Amino-sugar metabolism. Proteins placed by automatic annotation (unreviewed entries).

Member: N-acetylmuramic acid 6-phosphate etherase (EC 4.2.1.126). Genes: murQ (I6H46_02770, A0A7T7UVD5)
  N-acetyl-D-muramate 6-phosphate + H2O = N-acetyl-D-glucosamine 6-phosphate + (R)-lactate [RHEA:26410]
